AMP biosynthesis via salvage pathway in Allorhizobium ampelinum S4

Class: Purine metabolism. Proteins placed by automatic annotation (unreviewed entries).

Sub-pathway: AMP from adenine
Step 1 of 1: adenine phosphoribosyltransferase (EC 2.4.2.7). Genes: apt (Avi_3201, B9JZ49)
  AMP + diphosphate = 5-phospho-alpha-D-ribose 1-diphosphate + adenine [RHEA:16609]
